Organism: Algicella marina. Proteins placed by automatic annotation (unreviewed entries).

Member: anhydro-N-acetylmuramic acid kinase (EC 2.7.1.170). Genes: anmK (GO499_17000, A0A6P1T4P9)
  1,6-anhydro-N-acetyl-beta-muramate + ATP + H2O = N-acetyl-D-muramate 6-phosphate + ADP + H(+) [RHEA:24952]

Pathway: peptidoglycan recycling (cell wall biogenesis) in Algicella marina.
